Exchange and demand reactions in Sulfurihydrogenibium subterraneum DSM 15120
Subsystem of EMBL GEMs Sulfurihydrogenibium subterraneum DSM 15120, a genome-scale metabolic model of Sulfurihydrogenibium subterraneum DSM 15120. It holds 94 reactions.

Boundary reactions, extracellular space, both ways: (S)-Propane-1,2-diol; H2O; H+; 2-Phosphoglycolate; L-Leucine; L-alanine-D-glutamate-meso-2,6-diaminoheptanedioate; 4-Hydroxybenzaldehyde; Chloride; L-alanine-D-glutamate-meso-2,6-diaminoheptanedioate-D-alanine; Acetaldehyde; Acetate; N-Acetylneuraminate; Phosphate; Adenosine; Ammonium; D-Alanyl-D-alanine; D-Alanine; L-Arginine; Cys-Gly; N-Acetyl-D-glucosamine(anhydrous)N-Acetylmuramic acid; D Arabinose; Fe3+; L-Lysine; Ornithine; Arsenite; Arsenate; Potassium; L-Proline; Methanol; Butyrate (n-C4:0); Benzoate; Calcium; Magnesium; Mn2+; Co2+; Zinc; Formate; CMP; CO2; Cu2+; O2; Ethanol; H2; Fe2+; Enterochelin; Fe-enterobactin; D-Galactose; Galactitol; D-Glucuronate; Beta-1,3/1,4-glucan (Barley, n=6, Glc beta1->3,4 Glc); D-Glutamate; D-Glyceraldehyde; Glycolate; Glycogen; Glycerol; 4-Amino-4-deoxy-L-arabinose modified core oligosaccharide lipid A (G. metallireducens, variant 1); 4-Amino-4-deoxy-L-arabinose modified core oligosaccharide lipid A (G. metallireducens, variant 2); Guanine; Hydrogen sulfide; Protoheme; 4-Hydroxyphenylacetate; Hypoxanthine; L-Isoleucine; Myo-Inositol; KDO(2)-lipid IV(A); KDO(2)-lipid (A); D-Mannose 1-phosphate; L-Methionine; Molybdate; Nitrous oxide; Nitrite; Nitrate; Nitric oxide; Undecaprenyl diphosphate galactose-rhamnose-mannose-abequose-acetyl; Phenylacetic acid; Propionate (n-C3:0); Putrescine; Pyruvate; Quinate; Sulfate; L-Valine; Ribitol; Spermidine; Sulfur; Thymine; Toluene; Thiosulfate.
Boundary reactions, cytosol, leaves the system: 2-Octaprenyl-6-hydroxyphenol; P-Cresol; 4-Hydroxy-benzyl alcohol; 5'-deoxyribose; Bis-molybdopterin guanine dinucleotide; Lipoate (protein bound); Siroheme.